# Ascorbate and aldarate metabolism - Pelagerythrobacter marinus
KEGG pathway pmas00053
Organism: Pelagerythrobacter marinus (Prokaryotes > Bacteria > Alphaproteobacteria > Pelagerythrobacter)
Projected from a reference pathway through KEGG orthologs, so not all of it need apply to this organism.
Only part of this genome's gene assignments is listed here.
Class: Metabolism > Carbohydrate metabolism

[UDP-GlcA/GalA biosynthesis, UDP-Glc => UDP-GlcA => UDP-GalA (module M00999, complete in this genome)]
(1) UDP-glucose => UDP-glucuronate. UDP-glucose + H2O + 2 NAD+ <=> UDP-glucuronate + 2 NADH + 2 H+ (R00286, EC 1.1.1.22). Catalysed by UDPglucose 6-dehydrogenase: NCF86_01765.
(2) UDP-glucuronate <=> UDP-D-galacturonate (R01385, EC 5.1.3.6). Catalysed by UDP-glucuronate 4-epimerase: NCF86_12655.

[Further reactions]
  5-Dehydro-4-deoxy-D-glucarate <=> 2-Hydroxy-3-oxopropanoate + Pyruvate. 5-Dehydro-4-deoxy-D-glucarate <=> Pyruvate + 2-Hydroxy-3-oxopropanoate (R02754, EC 4.1.2.20). Catalysed by 2-dehydro-3-deoxyglucarate aldolase: garL (NCF86_15745).
  2-Hydroxy-3-oxopropanoate + Pyruvate <=> 2-Dehydro-3-deoxy-D-glucarate (R03277, EC 4.1.2.20). Catalysed by 2-dehydro-3-deoxyglucarate aldolase: garL.
  D-Galactarate <=> 5-Dehydro-4-deoxy-D-glucarate. D-Galactarate <=> 5-Dehydro-4-deoxy-D-glucarate + H2O (R05608, EC 4.2.1.42). Catalysed by galactarate dehydratase: garD (NCF86_15730).

[Modules complete in this genome]
  UDP-GlcA/GalA biosynthesis, UDP-Glc => UDP-GlcA => UDP-GalA (M00999)
